Carbohydrate-active enzymes of one genome, by CAZy family (locus or protein name [GenBank protein]).
Glycoside Hydrolases (GH) in 64 proteins; GlycosylTransferases (GT) in 40 proteins; Carbohydrate Esterases (CE) in 6 proteins; Carbohydrate-Binding Modules (CBM) in 12 proteins

GH1 (6): OM420_14770 (AscB) [WFC89797.1]; OM420_18165 (BglA) [WFC90414.1]; OM420_00185 [WFC91160.1]; OM420_16250 [WFC90068.1]; OM420_06580 [WFC92342.1]; OM420_17400 [WFC90274.1]
GH2 (2): OM420_11055 [WFC93193.1]; OM420_04860 [WFC92024.1]
GH3 (3): OM420_08885 [WFC92778.1]; OM420_14730 (BglX) [WFC89789.1]; OM420_08255 (NagZ) [WFC93251.1]
GH4 (3): OM420_16505 [WFC90118.1]; OM420_00075 [WFC91139.1]; OM420_08695 [WFC92744.1]
GH5 (1): OM420_02550 [WFC91594.1]
GH8 (2): OM420_20905 (BcsZ) [WFC93359.1]; OM420_20945 [WFC93361.1]
GH13 (6): OM420_10960 (TreY) [WFC93174.1]; OM420_12250 [WFC93283.1]; OM420_00720 [WFC91260.1]; OM420_10440 [WFC93078.1]; OM420_13860 (AmyA) [WFC93297.1]; OM420_02340 (TreC) [WFC91555.1]
GH18 (1): OM420_08535 [WFC92713.1]
GH18+CBM5+CBM5 (1): OM420_07015 [WFC92427.1]
GH19 (2): OM420_15840 [WFC89999.1]; OM420_11875 [WFC89261.1]
GH19+CBM73 (1): OM420_07025 [WFC92429.1]
GH20 (1): OM420_02360 [WFC91558.1]
GH23 (5): OM420_03035 (SltY) [WFC91683.1]; OM420_16640 (MltF) [WFC90145.1]; OM420_18430 (MltC) [WFC93333.1]; OM420_07020 (IagB) [WFC92428.1]; OM420_13120 (EmtA) [WFC89492.1]
GH23+CBM50+CBM50 (1): OM420_04010 (MltD) [WFC91862.1]
GH24 (1): OM420_20840 (fragment) [WFC90905.1]
GH31 (3): OM420_00335 (YicI) [WFC91185.1]; OM420_21775 [WFC91067.1]; OM420_06605 [WFC92347.1]
GH32 (2): OM420_11115 [WFC89115.1]; OM420_14620 [WFC89768.1]
GH36 (1): OM420_21640 [WFC91040.1]
GH37 (2): OM420_20825 [WFC90902.1]; OM420_13100 [WFC89488.1]
GH38 (1): OM420_06115 (MngB) [WFC92257.1]
GH43 (1): OM420_03540 [WFC91779.1]
GH43+CBM91 (1): OM420_02435 [WFC91572.1]
GH65 (1): OM420_12215 [WFC89323.1]
GH73 (3): OM420_08125 (FlgJ) [WFC92637.1]; OM420_12935 (TssI) [WFC89456.1]; OM420_00725 [WFC91261.1]
GH77 (1): OM420_20525 (MalQ) [WFC90846.1]
GH102 (1): OM420_17795 (MltA) [WFC90351.1]
GH103 (1): OM420_17320 (MltB) [WFC90258.1]
GH186 (2): OM420_10505 [WFC93090.1]; OM420_07970 (MdoG) [WFC92606.1]
GHnc (2): OM420_00105 [WFC91145.1]; OM420_08210 (YceG) [WFC92654.1]
GT2 (14): OM420_14470 (WcaA) [WFC89738.1]; OM420_20915 (BcsA) [WFC90918.1]; OM420_07975 (MdoH) [WFC92607.1]; OM420_14450 (WcaE) [WFC89735.1]; OM420_00470 [WFC91211.1]; OM420_11025 [WFC93187.1]; OM420_00450 [WFC91207.1]; OM420_14360 [WFC89718.1]; OM420_14330 [WFC89712.1]; OM420_19225 (WcaA) [WFC93343.1]; OM420_20665 [WFC90872.1]; OM420_20740 (ArnC) [WFC93356.1]; OM420_00520 [WFC91221.1]; OM420_18520 (PgaC) [WFC90478.1]
GT2+GT2 (1): OM420_14345 [WFC89715.1]
GT4 (4): OM420_00480 [WFC91213.1]; OM420_00485 [WFC91214.1]; OM420_14425 (WcaI) [WFC89730.1]; OM420_14395 (WcaL) [WFC89724.1]
GT5 (1): OM420_20565 (GlgA) [WFC93354.1]
GT9 (3): OM420_00490 (RfaQ) [WFC91215.1]; OM420_00500 (RfaF) [WFC91217.1]; OM420_00495 (RfaC) [WFC91216.1]
GT19 (1): OM420_03860 (LpxB) [WFC91840.1]
GT20 (1): OM420_13655 (OtsA) [WFC89594.1]
GT26 (1): OM420_21235 (RffM) [WFC90968.1]
GT28 (1): OM420_03440 (MurG) [WFC91759.1]
GT30 (1): OM420_00455 (WaaA) [WFC91208.1]
GT35 (2): OM420_20560 (GlgP) [WFC90853.1]; OM420_20530 (MalP) [WFC90847.1]
GT51 (4): OM420_03705 (MrcB) [WFC91809.1]; OM420_16490 (PbpC) [WFC90115.1]; OM420_20435 (MrcA) [WFC90828.1]; OM420_19560 (MtgA) [WFC90669.1]
GT56 (1): OM420_21245 [WFC90970.1]
GT83 (1): OM420_20725 (ArnT) [WFC90884.1]
GT119 (2): OM420_05765 (MrdB) [WFC92198.1]; OM420_03435 (FtsW) [WFC91758.1]
GT120 (1): OM420_21240 (WzyE) [WFC90969.1]
GTnc (1): OM420_14460 (WcaC) [WFC89736.1]
CE4 (1): OM420_07625 (PuuE) [WFC92542.1]
CE4+GH153 (1): OM420_18515 (PgaB) [WFC90477.1]
CE8 (1): OM420_06290 [WFC92284.1]
CE9 (1): OM420_05920 (NagA) [WFC92220.1]
CE11 (1): OM420_03470 (LpxC) [WFC91765.1]
CEnc (1): OM420_08700 (ChbG) [WFC92745.1]
CBM34+GH13 (1): OM420_04550 (MalZ) [WFC91964.1]
CBM48+GH13 (4): OM420_10965 (TreZ) [WFC93175.1]; OM420_20575 (GlgX) [WFC90855.1]; OM420_10955 (GlgX) [WFC93173.1]; OM420_20580 (GlgB) [WFC90856.1]
CBM50 (3): OM420_18100 (ActS) [WFC90402.1]; OM420_13455 (MepM) [WFC89556.1]; OM420_17555 (NlpD) [WFC90304.1]

This is Enterobacter roggenkampii WS28-4.